Tyrosine metabolism in Idiomarina xiamenensis 10 D 4
Subsystem of EMBL GEMs Idiomarina xiamenensis 10 D 4, a genome-scale metabolic model of Idiomarina xiamenensis 10 D 4. It holds 7 reactions and 3 genes.
The model file names no subsystems; reactions are grouped by the subsystem or pathway that their identifiers have in BiGG, VMH, KEGG or MetaCyc, so a group may be only a fragment of its pathway.

reaction | equation | compartment | EC | gene rule | PMID
4 Hydroxyphenylpyruvateoxygen oxidoreductase | 3-(4-Hydroxyphenyl)pyruvate + O2 → CO2 + Homogentisate | cytosol | 1.13.11.27 | WP_008487904.1 | -
Homogentisateoxygen 1 2 oxidoreductase  decyclizing | O2 + Homogentisate → H+ + 4 Maleylacetoacetate | cytosol | 1.13.11.5 | - | -
Maleylacetoacetate isomerase | 4 Maleylacetoacetate → 4 Fumarylacetoacetate | cytosol | 5.2.1.2 | WP_008487901.1 | -
Fumarylacetoacetase | H2O + 4 Fumarylacetoacetate → Acetoacetate + Fumarate + H+ | cytosol | 3.7.1.2 | - | -
4 carboxy 2 hydroxymuconate 6 semialdehyde dehydrogenase | H2O + NAD+ + 2-Hydroxy-5-carboxymethylmuconate-Semialdehyde → 2 H+ + NADH + 5-Carboxymethyl-2-hydroxymuconate | cytosol | 1.2.1.60 | - | -
2-hydroxyhepta-2,4-diene-1,7-dioate isomerase | 2-Hydroxyhepta-2-4-dienedioate ⇌ 2-Oxohept-3-ene-1,7-dioate | cytosol | - | WP_008489173.1 | -
2-oxo-hept-3-ene-1,7-dioate hydratase | H2O + 2-Oxohept-3-ene-1,7-dioate → 2,4-Dihydroxyhept-2-enedioate | cytosol | 4.2.1.- | - | -

Genes: WP_008487904.1, WP_008489173.1, WP_008487901.1